Organism: Opisthorchis viverrini. Proteins placed by automatic annotation (unreviewed entries).

Sub-pathway: protoheme from protoporphyrin-IX
Step 1 of 1: protoporphyrin ferrochelatase (EC 4.98.1.1). Genes: T265_11985 (A0A074Z101), X801_01661 (A0A1S8X6T0)
  heme b + 2 H(+) = protoporphyrin IX + Fe(2+) [RHEA:22584]

Pathway: protoheme biosynthesis (porphyrin-containing compound metabolism) in Opisthorchis viverrini.
